# Predicted complex ARHGEF11-GMPPA-OBSL1-PAK5
Organism: Homo sapiens
Complex Portal accession: CPX-24791

Components:
1. ARHGEF11 (Rho guanine nucleotide exchange factor 11, UniProt O15085)
2. OBSL1 (Obscurin-like protein 1, UniProt O75147)
3. GMPPA (Mannose-1-phosphate guanylyltransferase regulatory subunit alpha, UniProt Q96IJ6)
4. PAK5 (Serine/threonine-protein kinase PAK 5, UniProt Q9P286)

hu.MAP: huMAP3_09461.1
Evidence: machine learning method evidence used in automatic assertion (ECO:0008004)